One subsystem of EMBL GEMs Streptomyces sulphureus DSM 40104, a genome-scale metabolic model of Streptomyces sulphureus DSM 40104: 4 reactions and 2 genes.
The model file names no subsystems; reactions are grouped by the subsystem or pathway that their identifiers have in BiGG, VMH, KEGG or MetaCyc, so a group may be only a fragment of its pathway.

- D-Galactarate [extracellular space] + H+ [extracellular space] <=> D-Galactarate [cytosol] + H+ [cytosol]. D-galactarte transport via proton symport, reversible, encoded by WP_019545990.1.
- D-Glucarate [extracellular space] + H+ [extracellular space] <=> D-Glucarate [cytosol] + H+ [cytosol]. D-glucarate transport via proton symport, reversible, encoded by WP_019545990.1.
- 3-hydroxycinnamic acid [extracellular space] + H+ [extracellular space] <=> 3-hydroxycinnamic acid [cytosol] + H+ [cytosol]. 3-hydroxycinnamic acid transport via proton symport, reversible, encoded by WP_019547508.1.
- 3-(3-hydroxy-phenyl)propionate [extracellular space] + H+ [extracellular space] <=> 3-(3-hydroxy-phenyl)propionate [cytosol] + H+ [cytosol]. 3-(3-hydroxyphenyl)propionate transport via proton symport, reversible, encoded by WP_019547508.1.

Subsystem: Putative Transporters